Coenzyme metabolism > chlorophyll metabolism > chlorophyll biosynthesis > magnesium-chelatase complex > component CHLD
Amborella trichopoda, MapMan bin assignment (PLAZA 5.0)

Identifier: 7.13.1.1.1
Parent bin: Coenzyme metabolism > chlorophyll metabolism > chlorophyll biosynthesis > magnesium-chelatase complex

Genes assigned to this bin (1):
- ATR0721G176
